# RNA biosynthesis > RNA polymerase II-dependent transcription > transcription initiation > TFIIe basal transcription factor heterodimer > subunit alpha

Organism: Amborella trichopoda
Source: MapMan bin assignment (PLAZA 5.0)

Genes assigned to this bin (2):
- ATR0787G140
- ATR0580G381

Identifier: 15.3.3.3.1
Parent bin: RNA biosynthesis > RNA polymerase II-dependent transcription > transcription initiation > TFIIe basal transcription factor heterodimer
